Glutathione biosynthesis in Bradyrhizobium cytisi

Class: Sulfur metabolism. Proteins placed by automatic annotation (unreviewed entries).

Sub-pathway: glutathione from L-cysteine and L-glutamate
Step 2 of 2: glutathione synthase (EC 6.3.2.3). Genes: gshB (FXB38_20100, A0A5S4X087)
  gamma-L-glutamyl-L-cysteine + glycine + ATP = glutathione + ADP + phosphate + H(+) [RHEA:13557]
